# ABC transporters - Thiocystis violascens
KEGG pathway tvi02010
Organism: Thiocystis violascens (Prokaryotes > Bacteria > other Gammaproteobacteria > Thiocystis)
Genes are placed on KEGG's reference pathway by orthology. The organism may not use every step.
Class: Environmental Information Processing > Membrane transport

Interactions and regulation (reference wiring, genes placed by orthology)
Orthophosphate is linked to the complex of Thivi_0968 [pstB]/Thivi_3048 [pstB] + Thivi_0969 [pstA]/Thivi_3047 [pstA] + Thivi_0970 [pstC]/Thivi_3046 [pstC] + Thivi_0967 [pstS] group (Thivi_0967 [pstS], Thivi_0971 [pstS], Thivi_0973 [pstS], Thivi_1368 [pstS], Thivi_3045 [pstS], Thivi_4109 [pstS]) (relation type not given).
Lipopolysaccharide is linked to the complex of Thivi_0125 [wzt]/Thivi_2678 [wzt]/Thivi_4038 [wzt] + Thivi_0121 [wzm]/Thivi_2677 [wzm]/Thivi_4034 [wzm] (relation type not given).
Fe3+ is linked to the complex of Thivi_1339 [afuC] + Thivi_1338 [afuB] + Thivi_1337 [afuA] (relation type not given).
Molybdate is linked to the complex of Thivi_2521 [modC]/Thivi_3452 [modC] + Thivi_2522 [modB]/Thivi_3451 [modB] + Thivi_1742 [modA]/Thivi_2523 [modA]/Thivi_3450 [modA] (relation type not given).
L-Amino acid is linked to Thivi_3660 [aapJ] (relation type not given).
Lipoprotein is linked to the complex of Thivi_0724 [lolD] + Thivi_0725 [lolC_E_F] (relation type not given).
Putrescine is linked to the complex of Thivi_3173 [potI] + Thivi_3175 [potG] + Thivi_3176 [potF] + Thivi_3174 [potH] (relation type not given).
Lipopolysaccharide is linked to the complex of Thivi_2233 [lptB] + Thivi_1806 [lptG] + Thivi_0726 [lptF] (relation type not given).
Heme is linked to the complex of Thivi_3063 [ccmA] + Thivi_3062 [ccmB] + Thivi_3059 [ccmC] (relation type not given).
Betaine/Choline/L-Proline is linked to the complex of Thivi_0476 [opuA] + Thivi_0477 [opuC] (relation type not given).
Urea is linked to the complex of Thivi_2087 [urtE] + Thivi_2089 [urtD] + Thivi_2090 [urtC] + Thivi_2091 [urtB] + Thivi_2092 [urtA] (relation type not given).
Phospholipid is linked to the complex of Thivi_3234 [mlaF]/Thivi_3253 [mlaF] + Thivi_3233 [mlaE]/Thivi_3252 [mlaE] + Thivi_3231 [mlaC] + Thivi_3232 [mlaD]/Thivi_3254 [mlaD] + Thivi_3230 [mlaB] (relation type not given).
Zinc cation is linked to the complex of Thivi_3262 [znuC] + Thivi_3263 [znuB] + Thivi_2515 [znuA] (relation type not given).
Cobalt ion is linked to the complex of Thivi_1168 [cbiQ] + Thivi_1166 [cbiM] + Thivi_1169 [cbiO] (relation type not given).
Nickel is linked to the complex of Thivi_1168 [cbiQ] + Thivi_1166 [cbiM] + Thivi_1169 [cbiO] + Thivi_1165 [cbiK] (relation type not given).

Genes
Thivi_1742: ABC-type molybdate transport system, periplasmic component [K02020]
Thivi_2523: molybdenum ABC transporter, periplasmic molybdate-binding protein [K02020]
Thivi_3450: molybdenum ABC transporter, periplasmic molybdate-binding protein [K02020]
Thivi_2522: molybdate ABC transporter, permease protein [K02018]
Thivi_3451: ABC-type molybdate transport system, permease component [K02018]
Thivi_2521: molybdenum ABC transporter, ATP-binding protein [K02017; EC 7.3.2.5]
Thivi_3452: ABC-type spermidine/putrescine transport system, ATPase component [K02017; EC 7.3.2.5]
Thivi_1337: ABC-type Fe3+ transport system, periplasmic component [K02012]
Thivi_1338: ABC-type Fe3+ transport system, permease component [K02011]
Thivi_1339: ABC-type spermidine/putrescine transport system, ATPase component [K02010; EC 7.2.2.7]
Thivi_3176: spermidine/putrescine-binding periplasmic protein [K11073]
Thivi_3173: ABC-type spermidine/putrescine transport system, permease component II [K11074]
Thivi_3174: ABC-type spermidine/putrescine transport system, permease component I [K11075]
Thivi_3175: spermidine/putrescine ABC transporter ATP-binding subunit [K11076; EC 7.6.2.16]
Thivi_0477: periplasmic glycine betaine/choline-binding (lipo)protein of an ABC-type transport system (osmoprotectant binding protein) [K05845]
Thivi_0476: ABC-type proline/glycine betaine transport system, ATPase component [K05847; EC 7.6.2.9]
Thivi_3231: ABC-type transport system involved in resistance to organic solvents, auxiliary component [K07323]
Thivi_3232: ABC-type transport system involved in resistance to organic solvents, periplasmic component [K02067]
Thivi_3254: ABC-type transport system involved in resistance to organic solvents, periplasmic component [K02067]
Thivi_3233: conserved hypothetical integral membrane protein [K02066]
Thivi_3252: ABC-type transport system involved in resistance to organic solvents, permease component [K02066]
Thivi_3230: putative NTP binding protein (contains STAS domain) [K07122]
Thivi_3234: ABC-type transport system involved in resistance to organic solvents, ATPase component [K02065]
Thivi_3253: ABC-type metal ion transport system, ATPase component [K02065]
Thivi_0967: phosphate ABC transporter substrate-binding protein, PhoT family [K02040]
Thivi_0971: phosphate ABC transporter, phosphate-binding protein [K02040]
Thivi_0973: phosphate ABC transporter substrate-binding protein, PhoT family [K02040]
Thivi_1368: phosphate ABC transporter substrate-binding protein, PhoT family [K02040]
Thivi_3045: phosphate ABC transporter substrate-binding protein, PhoT family [K02040]
Thivi_4109: phosphate ABC transporter substrate-binding protein, PhoT family [K02040]
Thivi_0970: phosphate ABC transporter membrane protein 1, PhoT family [K02037]
Thivi_3046: phosphate ABC transporter membrane protein 1, PhoT family [K02037]
Thivi_0969: phosphate ABC transporter membrane protein 2, PhoT family [K02038]
Thivi_3047: phosphate ABC transporter membrane protein 2, PhoT family [K02038]
Thivi_0968: phosphate ABC transporter ATP-binding protein, PhoT family [K02036; EC 7.3.2.1]
Thivi_3048: phosphate ABC transporter ATP-binding protein, PhoT family [K02036; EC 7.3.2.1]
Thivi_3660: amino acid ABC transporter substrate-binding protein, PAAT family [K09969]
Thivi_2092: amino acid/amide ABC transporter substrate-binding protein, HAAT family [K11959]
Thivi_2091: amino acid/amide ABC transporter membrane protein 1, HAAT family [K11960]
Thivi_2090: amino acid/amide ABC transporter membrane protein 2, HAAT family [K11961]
Thivi_2089: urea ABC transporter, ATP-binding protein UrtD [K11962]
Thivi_2087: amino acid/amide ABC transporter ATP-binding protein 2, HAAT family [K11963]
Thivi_2515: ABC-type metal ion transport system, periplasmic component/surface adhesin [K09815]
Thivi_3263: ABC-type Mn2+/Zn2+ transport system, permease component [K09816]
Thivi_3262: ATPase component of Mn/Zn ABC-type transporter [K09817; EC 7.2.2.20]
Thivi_1166: ABC-type Co2+ transport system, permease component [K02007]
Thivi_1168: cobalt ABC transporter, permease protein CbiQ [K02008]
Thivi_1169: ABC-type cobalt transport system, ATPase component [K02006]
Thivi_1165: ABC-type Co2+ transport system, periplasmic component [K10094]
Thivi_1167: hypothetical protein [K16915]
Thivi_0121: ABC-type polysaccharide/polyol phosphate export systems, permease component [K09690]
Thivi_2677: ABC-type polysaccharide/polyol phosphate export systems, permease component [K09690]
Thivi_4034: ABC-type polysaccharide/polyol phosphate export systems, permease component [K09690]
Thivi_0125: ABC-type polysaccharide/polyol phosphate transport system, ATPase component [K09691; EC 7.5.2.14]
Thivi_2678: ABC-type polysaccharide/polyol phosphate transport system, ATPase component [K09691; EC 7.5.2.14]
Thivi_4038: ABC-type polysaccharide/polyol phosphate transport system, ATPase component [K09691; EC 7.5.2.14]
Thivi_0725: lipoprotein releasing system, transmembrane protein, LolC/E family [K09808]
Thivi_0724: ABC-type antimicrobial peptide transport system, ATPase component [K09810; EC 7.6.2.-]
Thivi_3058: heme exporter protein CcmD [K02196]
Thivi_3059: ABC-type transport system involved in cytochrome c biogenesis, permease component [K02195]
Thivi_3062: heme exporter protein CcmB [K02194]
Thivi_3063: heme ABC exporter, ATP-binding protein CcmA [K02193; EC 7.6.2.5]
Thivi_0726: putative permease [K07091]
Thivi_1806: putative permease [K11720]
Thivi_2233: ABC-type (unclassified) transport system, ATPase component [K06861; EC 7.5.2.5]
Thivi_2984: cell division protein [K09811]
Thivi_2985: cell division ATP-binding protein FtsE [K09812]
Thivi_3807: lipid A export permease/ATP-binding protein MsbA [K11085; EC 7.5.2.6]
Thivi_2464: fused permease/ATPase component of ABC transporter involved in Fe-S cluster assembly [K24821]
Thivi_1940: type I secretion system ABC transporter, PrtD family [K12536]
Thivi_4311: cysteine export CydDC family ABC transporter permease subunit/ATP-binding protein CydC [K16012]
Thivi_4312: cysteine export CydDC family ABC transporter permease subunit/ATP-binding protein CydD [K16013]
Thivi_4498: ABC-type uncharacterized transport system, permease and ATPase component [K02471]
